Organism: Mycolicibacterium flavescens. Proteins placed by automatic annotation (unreviewed entries).

Sub-pathway: 2-hydroxy-3-oxobutyl phosphate from D-ribulose 5-phosphate
Step 1 of 1: 3,4-dihydroxy-2-butanone-4-phosphate synthase (EC 4.1.99.12); GTP cyclohydrolase II (EC 3.5.4.25). Genes: ribBA (BHQ18_03235, A0A1E3RQB4)
  D-ribulose 5-phosphate = (2S)-2-hydroxy-3-oxobutyl phosphate + formate + H(+) [RHEA:18457]
  GTP + 4 H2O = 2,5-diamino-6-hydroxy-4-(5-phosphoribosylamino)-pyrimidine + formate + 2 phosphate + 3 H(+) [RHEA:23704]

Sub-pathway: 5-amino-6-(D-ribitylamino)uracil from GTP
Step 2 of 4: diaminohydroxyphosphoribosylaminopyrimidine deaminase (EC 3.5.4.26); 5-amino-6-(5-phosphoribosylamino)uracil reductase (EC 1.1.1.193). Genes: BHQ18_03200 (A0A1E3RRP8)
  2,5-diamino-6-hydroxy-4-(5-phosphoribosylamino)-pyrimidine + H2O + H(+) = 5-amino-6-(5-phospho-D-ribosylamino)uracil + NH4(+) [RHEA:21868]
  5-amino-6-(5-phospho-D-ribitylamino)uracil + NADP(+) = 5-amino-6-(5-phospho-D-ribosylamino)uracil + NADPH + H(+) [RHEA:17845]

Sub-pathway: riboflavin from 2-hydroxy-3-oxobutyl phosphate and 5-amino-6-(D-ribitylamino)uracil
Step 1 of 2: 6,7-dimethyl-8-ribityllumazine synthase (EC 2.5.1.78). Genes: ribH (BHQ18_03240, A0A1E3RR52)
  (2S)-2-hydroxy-3-oxobutyl phosphate + 5-amino-6-(D-ribitylamino)uracil = 6,7-dimethyl-8-(1-D-ribityl)lumazine + phosphate + 2 H2O + H(+) [RHEA:26152]

Pathway: riboflavin biosynthesis (cofactor biosynthesis) in Mycolicibacterium flavescens.
